GDP-L-fucose biosynthesis via de novo pathway in Cimex lectularius

Class: Nucleotide-sugar biosynthesis. Proteins placed by automatic annotation (unreviewed entries).

Sub-pathway: GDP-L-fucose from GDP-alpha-D-mannose
Step 1 of 2: GDP-mannose 4,6-dehydratase (EC 4.2.1.47). Genes: 106663507 (A0A8I6RH89)
  GDP-alpha-D-mannose = GDP-4-dehydro-alpha-D-rhamnose + H2O [RHEA:23820]

Not placed at a step:
Other members. Genes: 106663507 (A0A8I6RIC8), 106664953 (A0A8I6RN96)
